Polyketide sugar unit biosynthesis - Sphingomonas cannabina
KEGG pathway scab00523
Organism: Sphingomonas cannabina (Prokaryotes > Bacteria > Alphaproteobacteria > Sphingomonas)
Genes are placed on KEGG's reference pathway by orthology. The organism may not use every step.
Class: Metabolism > Metabolism of terpenoids and polyketides

dTDP-L-Rha biosynthesis, Glc-1P => dTDP-L-Rha (module M00793, partly present)
(1) D-Glucose 1-phosphate => dTDP-glucose. dTTP + D-Glucose 1-phosphate <=> Diphosphate + dTDP-glucose (R02328, EC 2.7.7.24). Catalysed by glucose-1-phosphate thymidylyltransferase: rfbA (LZK98_15270).
(2) dTDP-glucose => dTDP-4-oxo-6-deoxy-D-glucose. dTDP-glucose <=> dTDP-4-oxo-6-deoxy-D-glucose + H2O (R06513, EC 4.2.1.46). Catalysed by dTDP-glucose 4,6-dehydratase: rfbB (LZK98_15265).
(3) dTDP-4-oxo-6-deoxy-D-glucose <=> dTDP-4-dehydro-beta-L-rhamnose (R06514, EC 5.1.3.13). Catalysed by dTDP-4-dehydrorhamnose 3,5-epimerase: LZK98_13055.
(4) dTDP-4-dehydro-beta-L-rhamnose => dTDP-L-rhamnose. Reaction R02777. No gene is listed for this step.

Further reactions
dTDP-6-deoxy-beta-L-talose <=> dTDP-L-rhamnose (R10279, EC 5.1.3.25). Catalysed by dTDP-L-rhamnose 4-epimerase: LZK98_18695.
